D-alanine biosynthesis in Aliidiomarina shirensis

Class: Amino-acid biosynthesis. Proteins placed by automatic annotation (unreviewed entries).

Sub-pathway: D-alanine from L-alanine
Step 1 of 1: alanine racemase (EC 5.1.1.1). Genes: alr (CWE13_11975, A0A432WKX4)
  L-alanine = D-alanine [RHEA:20249]
